Gut microbiome atlas model msp_0233: Starch and sucrose metabolism
Organism: unclassified Lachnoclostridium (metagenomic species pangenome msp_0233)
20 reactions.
The model file names no subsystems; reactions are grouped by the subsystem or pathway that their identifiers have in BiGG, VMH, KEGG or MetaCyc, so a group may be only a fragment of its pathway.

1. beta-D-Glucoside glucohydrolase (rxn00020), EC 3.2.1.21
   H2O + CELB => 2 beta-D-Glucose  (cytosol)

2. 1,4-beta-D-Glucan glucohydrolase (rxn00222), EC 3.2.1.74, 3.2.1.21
   H2O + CELB => 2 D-Glucose  (cytosol)

3. Amylomaltase (maltotriose) (rxn08126), EC 2.4.1.25
   Maltose + Amylotriose <=> D-Glucose + Maltotetraose  (cytosol)

4. Amylomaltase (maltotetraose) (rxn08127), EC 2.4.1.25
   Maltose + Maltotetraose <=> D-Glucose + Maltopentaose  (cytosol)

5. Amylomaltase (maltopentaose) (rxn08128), EC 2.4.1.25
   Maltose + Maltopentaose <=> D-Glucose + Maltohexaose  (cytosol)

6. UDP-D-glucuronate carboxy-lyase (rxn01007), EC 4.1.1.35
   H+ + UDPglucuronate <=> CO2 + UDP-xylose  (cytosol)

7. UDPglucuronate 4-epimerase (rxn01008), EC 5.1.3.6
   UDPglucuronate <=> UDPgalacturonate  (cytosol)

8. beta-D-Glucose 1-phosphate 1,6-phosphomutase (rxn01967), EC 5.4.2.6
   beta-D-Glucose 1-phosphate <=> beta-D-Glucose 6-phosphate  (cytosol)

9. Protein-N(pai)-phosphohistidine:sugar N(pai)-phosphotransferase (rxn05899), EC 2.7.1.69
   H+ + Sucrose + Protein N-pros-phosphohistidine => 6-Phosphosucrose + Protein histidine  (cytosol)

10. Sucrose 6-phosphate fructohydrolase (rxn02760), EC 3.2.1.26
   H2O + 6-Phosphosucrose => D-glucose-6-phosphate + D-Fructose  (cytosol)

11. 1,4-alpha-D-Glucan:orthophosphate alpha-D-glucosyltransferase (rxn06096), EC 2.4.1.1
   Phosphate + H+ + Starch <=> Glucose-1-phosphate + Amylose  (cytosol)

12. ATP:alpha-D-glucose-1-phosphate adenyltransferase (rxn00695), EC 2.7.7.27
   ATP + Glucose-1-phosphate <=> PPi + ADPglucose  (cytosol)

13. CTP:D-glucose-1-phosphate cytidylyltransferase (rxn00702), EC 2.7.7.33
   CTP + Glucose-1-phosphate <=> PPi + CDP-glucose  (cytosol)

14. Cyclomaltodextrin dextrin-hydrolase (decyclizing) (rxn06316), EC 3.2.1.54
   H2O + Cyclomaltodextrin => Maltodextrin  (cytosol)

15. D-Glucoside glucohydrolase (rxn06403), EC 3.2.1.21
   H2O + D-Glucoside => D-Glucose + ROH  (cytosol)

16. rxn11965, EC 2.7.1.69
   H+ + TRHL + Protein N-pros-phosphohistidine => Trehalose 6-phosphate + Protein histidine  (cytosol)

17. alpha,alpha-Trehalose-6-phosphate phosphoglucohydrolase (rxn00606), EC 3.2.1.122, 3.2.1.93
   H2O + Trehalose 6-phosphate => D-Glucose + D-glucose-6-phosphate  (cytosol)

18. 1,4-alpha-D-Glucan maltohydrolase (rxn06097), EC 3.2.1.2
   Starch => 4 D-Glucose + Maltose  (cytosol)

19. alpha-D-Glucoside glucohydrolase (rxn00022), EC 3.2.1.20
   H2O + Maltose => 2 D-Glucose  (cytosol)

20. Protein-N(pai)-phosphohistidine:sugar N(pai)-phosphotransferase (rxn06592), EC 2.7.1.69
   H+ + Maltose + Protein N-pros-phosphohistidine => maltose-6-phosphate + Protein histidine  (cytosol)